One subsystem of Gut microbiome atlas model msp_1108, a genome-scale metabolic model of unclassified Bacteroidales (metagenomic species pangenome msp_1108): 10 reactions.
The model file names no subsystems; reactions are grouped by the subsystem or pathway that their identifiers have in BiGG, VMH, KEGG or MetaCyc, so a group may be only a fragment of its pathway.

1. 1-Deoxy-D-xylulose-5-phosphate pyruvate-lyase (carboxylating), EC 2.2.1.7
   Pyruvate + H+ + Glyceraldehyde3-phosphate => CO2 + 1-deoxy-D-xylulose5-phosphate  (cytosol)

2. L-cysteine:[ThiI] sulfurtransferase, EC 2.8.1.7
   L-Cysteine + C15811 <=> L-Alanine + C15812  (cytosol)

3. Thiamin diphosphate phosphohydrolase, EC 3.6.1.15
   H2O + TPP => Phosphate + H+ + Thiamine phosphate  (cytosol)

4. ATP:thiamin-phosphate phosphotransferase, EC 2.7.4.16
   ATP + Thiamine phosphate <=> ADP + TPP  (cytosol)

5. thiamin phosphatase, extracellular, EC 3.1.3.-, 3.1.3.2
   H2O + Thiamine phosphate => Phosphate + H+ + Thiamin  (cytosol)

6. Thiamin hydrolase, EC 3.5.99.2
   H2O + Thiamin => H+ + Toxopyrimidine + 4-Methyl-5--2-hydroxyethyl-thiazole  (cytosol)

7. ATP:4-amino-5-hydroxymethyl-2-methylpyrimidine 5-phosphotransferase, EC 2.7.1.49
   ATP + Toxopyrimidine => ADP + 4-Amino-5-phosphomethyl-2-methylpyrimidine  (cytosol)

8. ATP:4-amino-2-methyl-5-phosphomethylpyrimidine phosphotransferase, EC 2.7.4.7
   ATP + 4-Amino-5-phosphomethyl-2-methylpyrimidine <=> ADP + 4-Amino-2-methyl-5-diphosphomethylpyrimidine  (cytosol)

9. 2-Methyl-4-amino-5-hydroxymethylpyrimidine-diphosphate:4-methyl-5-, EC 2.5.1.3
   H+ + 4-Methyl-5--2-phosphoethyl-thiazole + 4-Amino-2-methyl-5-diphosphomethylpyrimidine <=> PPi + Thiamine phosphate  (cytosol)

10. ATP:4-methyl-5-(2-hydroxyethyl)-thiazole 2-phosphotransferase, EC 2.7.1.50
   ATP + 4-Methyl-5--2-hydroxyethyl-thiazole => ADP + 4-Methyl-5--2-phosphoethyl-thiazole  (cytosol)

Subsystem: Thiamine metabolism